# Tight junction - Caretta caretta (Loggerhead turtle)
KEGG pathway ccay04530
Organism: Caretta caretta (Loggerhead turtle) (Eukaryotes > Animals > Reptiles > Testudines)
Projected from a reference pathway through KEGG orthologs, so not all of it need apply to this organism.
Class: Cellular Processes > Cellular community - eukaryotes

Tight junctions (TJs) are essential for establishing a selectively permeable barrier to diffusion through the paracellular space between neighboring cells. TJs are composed of at least three types of transmembrane protein -occludin, claudin and junctional adhesion molecules (JAMs)- and a cytoplasmic 'plaque' consisting of many different proteins that form large complexes. These are proposed to be involved in junction assembly, barrier regulation, cell polarity, gene transcription, and other pathways.

Interactions and regulation (reference wiring, genes placed by orthology)
CRB3 binds PARD6A/PARD6G and PALS1.
PARD6A/PARD6G binds PALS1 and PRKCI/PRKCZ.
PRKCI/PRKCZ binds AMOT/AMOTL1/AMOTL2.
PRKCI/PRKCZ activates PARD3 and LLGL2/LLGL1 by phosphorylation.
AMOT/AMOTL1/AMOTL2 inhibits ARHGAP17.
ARHGAP17 inhibits CDC42 and RAC1.
LLGL2/LLGL1 binds DLG1 and SCRIB.
PALS1 binds MPP4, PATJ and MPDZ.
PATJ binds AMOT/AMOTL1/AMOTL2.
MPDZ binds AMOT/AMOTL1/AMOTL2.
CDC42 activates PARD6A/PARD6G.
PPP2CB group (PPP2CB, PPP2CA, PPP2R1A, PPP2R2A, PPP2R2C, PPP2R2D, PPP2R2B) inhibits PRKCI/PRKCZ by dephosphorylation.
NF2/125623968 [NF2] inhibits AMOT/AMOTL1/AMOTL2.
CLDN5 group (CLDN5, CLDN3, CLDN19, CLDN15, CLDN7, CLDN14, CLDN12, CLDN20, CLDN23, CLDN10, CLDN11, CLDN18, CLDN2, CLDN1, CLDN16, 125623895 [CLDN], 125623897 [CLDN], 125624515 [CLDN], 125629673 [CLDN], 125629753 [CLDN], 125635855 [CLDN], 125638944 [CLDN], 125638952 [CLDN], 125642961 [CLDN]) binds CLDN5 group.
CLDN5 group binds TJP3, PARD3 and TJP1.
TJP3 binds PATJ.
TJP1 binds TJAP1.
TJAP1 binds the complex of DLG3 + DLG2.
TJP1 binds CGN and CGNL1.
CGN activates GATA4.
CGN inhibits ARHGEF2.
ARHGEF2 activates RHOA/125628424 [RHOA].
RHOA/125628424 [RHOA] activates GATA4.
GATA4 induces expression of CLDN5 group.
CGNL1 inhibits ARHGEF2.
OCLN/125627038 [OCLN] binds OCLN/125627038 [OCLN].
OCLN/125627038 [OCLN] binds PARD3 and TJP1.
F11R/JAM2/JAM3 binds F11R/JAM2/JAM3.
F11R/JAM2/JAM3 binds PARD3 and TJP1.
POPDC1 binds POPDC1.
POPDC1 binds TJP1.
NEDD4/NEDD4L ubiquitinates DLG3.
MARVELD3/125632068 [MARVELD3] binds MARVELD3/125632068 [MARVELD3].
MARVELD3/125632068 [MARVELD3] inhibits MAP3K1.
MAP3K1 activates MAPK10/MAPK8/MAPK9 by phosphorylation.
MAPK10/MAPK8/MAPK9 activates JUN by phosphorylation.
TJP1 inhibits YBX3.
CFTR binds TJP1 and NHERF1.
NHERF1 binds EZR/RDX/MSN.
EZR/RDX/MSN binds ACTG1 group (ACTG1, ACTL8, ACTBL2, ACTRT3, ACTB, 125631072 [ACTB_G1], 125643424 [ACTB_G1], 125643988 [ACTB_G1], 125644321 [ACTB_G1]).
HSPA4 inhibits TJP1.
The complex of CDK4 + SYMPK + YBX3 binds CDK4.
The complex of CDK4 + SYMPK + YBX3 activates CCND1.
The complex of CDK4 + SYMPK + YBX3 induces expression of PCNA.
The complex of CDK4 + SYMPK + YBX3 represses expression of ERBB2 and RUNX1.
Calcium cation activates MAP3K5.
MAP3K5 activates MAP2K7.
MAP2K7 activates MAPK10/MAPK8/MAPK9.
MAPK10/MAPK8/MAPK9 activates SRC.
SRC activates TJP1 and OCLN/125627038 [OCLN] by phosphorylation.
PRKCE activates EZR/RDX/MSN by phosphorylation.
TJP1 binds HCLS1/CTTN and VASP.
CGN binds ARHGEF18.
ARHGEF18 activates RHOA/125628424 [RHOA].
ARHGEF18 binds PATJ.
RHOA/125628424 [RHOA] activates ROCK1/ROCK2.
ROCK1/ROCK2 activates MYL2.
HCLS1/CTTN binds ACTR2 group (ACTR2, ACTR3, ARPC5L, ARPC5, ARPC4, ARPC3, ARPC1A, ARPC1B, ARPC2, 125640190 [ACTR2]), ACTG1 group and WHAMM/WAS.
PPP2CB group inhibits OCLN/125627038 [OCLN] by dephosphorylation.
The complex of ACTR2 group + ACTG1 group + WHAMM/WAS binds ACTR2 group.
PARD3 activates PATJ.
RAB13 inhibits PRKACB group (PRKACB, 125627801 [PKA], 125627827 [PKA], 125627830 [PKA], 125627831 [PKA]).
PRKACB group activates VASP by phosphorylation.
IGSF5 binds IGSF5.
IGSF5 binds MAGI1.
MAGI1 binds SYNPO and ACTN4/ACTN1.
ACTN4/ACTN1 binds MICALL2.
MICALL2 binds RAB8A/RAB8B and RAB13.
PRKCI/PRKCZ inhibits EPB41L4B by phosphorylation.
PRKCI/PRKCZ binds PARD6A/PARD6G.
PRKCI/PRKCZ activates STK11 by phosphorylation.
EPB41L4B activates ARHGEF18.
STK11 activates PRKAA1 group (PRKAA1, PRKAA2, PRKAB1, PRKAB2, PRKAG1, PRKAG2, PRKAG3) by phosphorylation.
STK11 activates ARHGEF18.
PRKAA1 group indirectly activates MYL2 by phosphorylation.
MYL2 activates MYH10 group (MYH10, MYH9, MYH11, MYL9, 125627924 [MYH9s], 125627674 [MYL6], 125627675 [MYL6], 125632341 [MYL12], 125632342 [MYL12]).
ACTG1 group binds SYNPO and ACTN4/ACTN1.
OCEL1/MARVELD2 binds OCEL1/MARVELD2.
OCEL1/MARVELD2 binds TJP1 and TUBA4A group (TUBA4A, 125625068 [TUBA], 125625787 [TUBA], 125625934 [TUBA], 125627446 [TUBA], 125627449 [TUBA], 125627451 [TUBA], 125630576 [TUBA], 125630580 [TUBA], 125630581 [TUBA], 125630595 [TUBA], 125643037 [TUBA], 125644576 [TUBA]).
TUBA4A group activates CDC42.
CDC42 activates WHAMM/WAS.
WHAMM/WAS binds ACTR2 group and ACTG1 group.
ACTR2 group binds ACTG1 group.
TJP1 binds TUBA4A group.
F11R binds F11R.
F11R binds AFDN.
AFDN binds TJP1/TJP2 and RAP1A.
RAP1A indirectly activates ITGB1.
TJP1/TJP2 binds RAPGEF2.
RAPGEF2 activates RAP2C.
RAP2C inhibits RHOA/125628424 [RHOA].
F11R binds RAPGEF6 and TJP1/TJP2.
RAPGEF6 activates RAP1A.

Genes
CDK4 (125627703): cyclin-dependent kinase 4 isoform X1 [K02089; EC 2.7.11.22]
PPP2R1A (125625662): serine/threonine-protein phosphatase 2A 65 kDa regulatory subunit A alpha isoform isoform X1 [K03456]
PARD3 (125631285): partitioning defective 3 homolog isoform X1 [K04237]
125627801: LOW QUALITY PROTEIN: cAMP-dependent protein kinase catalytic subunit gamma-like [K04345; EC 2.7.11.11]
125627827: cAMP-dependent protein kinase catalytic subunit alpha-like isoform X1 [K04345; EC 2.7.11.11]
125627830: cAMP-dependent protein kinase catalytic subunit alpha-like [K04345; EC 2.7.11.11]
125627831: cAMP-dependent protein kinase catalytic subunit alpha-like isoform X1 [K04345; EC 2.7.11.11]
PRKACB (125641242): cAMP-dependent protein kinase catalytic subunit beta isoform X1 [K04345; EC 2.7.11.11]
RAP1A (125625088): ras-related protein Rap-1A isoform X1 [K04353]
PPP2R2A (125626396): serine/threonine-protein phosphatase 2A 55 kDa regulatory subunit B alpha isoform isoform X1 [K04354]
PPP2R2C (125636190): protein phosphatase 2, regulatory subunit B, gamma isoform X1 [K04354]
PPP2R2D (125639651): serine/threonine-protein phosphatase 2A 55 kDa regulatory subunit B delta isoform isoform X1 [K04354]
PPP2R2B (125641284): serine/threonine-protein phosphatase 2A 55 kDa regulatory subunit B beta isoform isoform X1 [K04354]
PPP2CB (125636215): serine/threonine-protein phosphatase 2A catalytic subunit beta isoform isoform X1 [K04382; EC 3.1.3.16]
PPP2CA (125641617): serine/threonine-protein phosphatase 2A catalytic subunit alpha isoform [K04382; EC 3.1.3.16]
RAC1 (125643452): ras-related C3 botulinum toxin substrate 1 [K04392]
CDC42 (125624339): cell division control protein 42 homolog isoform X1 [K04393]
MAP3K1 (125636790): mitogen-activated protein kinase kinase kinase 1 [K04416; EC 2.7.11.25]
MAP3K5 (125634135): mitogen-activated protein kinase kinase kinase 5 isoform X1 [K04426; EC 2.7.11.25]
MAP2K7 (125627826): dual specificity mitogen-activated protein kinase kinase 7 isoform X1 [K04431; EC 2.7.12.2]
MAPK10 (125635834): mitogen-activated protein kinase 10 isoform X1 [K04440; EC 2.7.11.24]
MAPK8 (125640528): mitogen-activated protein kinase 8 isoform X1 [K04440; EC 2.7.11.24]
MAPK9 (125640964): mitogen-activated protein kinase 9 isoform X1 [K04440; EC 2.7.11.24]
JUN (125641435): transcription factor Jun [K04448]
CCND1 (125638229): G1/S-specific cyclin-D1 [K04503]
125628424: transforming protein RhoA-like isoform X1 [K04513]
RHOA (125639525): transforming protein RhoA isoform X1 [K04513]
ROCK1 (125632360): rho-associated protein kinase 1 isoform X1 [K04514; EC 2.7.11.39]
PCNA (125626455): proliferating cell nuclear antigen [K04802]
CACNA1D (125639955): voltage-dependent L-type calcium channel subunit alpha-1D isoform X1 [K04851]
CFTR (125636148): cystic fibrosis transmembrane conductance regulator [K05031; EC 5.6.1.6]
ERBB2 (125626753): receptor tyrosine-protein kinase erbB-2 [K05083; EC 2.7.10.1]
MAGI1 (125639522): atrophin-1 interacting protein 3 (BAI1-associated protein 1) [K05631]
ACTG1 (125621162): actin, cytoplasmic 2 [K05692]
ACTL8 (125624242): actin-like protein 8 [K05692]
125631072: actin, muscle [K05692]
ACTBL2 (125636901): LOW QUALITY PROTEIN: beta-actin-like protein 2 [K05692]
ACTRT3 (125642905): actin-related protein T3 [K05692]
125643424: actin, cytoplasmic type 5 [K05692]
ACTB (125643554): actin, cytoplasmic 1 [K05692]
125643988: uncharacterized protein LOC125643988 [K05692]
125644321: actin, cytoplasmic type 5-like [K05692]
ACTN4 (125628398): alpha-actinin-4 isoform X1 [K05699]
ACTN1 (125637611): alpha-actinin-1 isoform X1 [K05699]
TJP1 (125643530): LOW QUALITY PROTEIN: tight junction protein ZO-1 [K05701]
AFDN (125633954): afadin isoform X1 [K05702]
SRC (125621973): proto-oncogene tyrosine-protein kinase Src isoform X1 [K05704; EC 2.7.10.2]
ITGB1 (125631290): integrin beta-1 isoform X1 [K05719]
WAS (125628292): wiskott-Aldrich syndrome protein [K05747]
ARPC5L (125623362): actin related protein 2/3 complex, subunit 5 [K05754]
ARPC5 (125641075): actin related protein 2/3 complex, subunit 5 [K05754]
ARPC4 (125639473): actin related protein 2/3 complex, subunit 4 [K05755]
ARPC3 (125622997): actin related protein 2/3 complex, subunit 3 [K05756]
ARPC1A (125644217): actin related protein 2/3 complex, subunit 1A/1B [K05757]
ARPC1B (125644218): actin related protein 2/3 complex, subunit 1A/1B [K05757]
ARPC2 (125644602): actin related protein 2/3 complex, subunit 2 [K05758]
RDX (125634326): radixin [K05762]
MSN (125642278): moesin isoform X1 [K05763]
PRKCI (125642472): protein kinase C iota type isoform X1 [K06069; EC 2.7.11.13]
CLDN5 (125623175): claudin-5 [K06087]
125623895: claudin-3-like [K06087]
CLDN3 (125623896): claudin-3-like [K06087]
125623897: claudin-4-like [K06087]
CLDN19 (125624334): claudin-19 isoform X1 [K06087]
125624515: claudin-16-like [K06087]
CLDN15 (125628683): claudin-15 isoform X1 [K06087]
CLDN7 (125628686): claudin-7 [K06087]
125629673: claudin-34-like [K06087]
125629753: claudin-34-like [K06087]
CLDN14 (125630052): claudin-14 [K06087]
CLDN12 (125631415): LOW QUALITY PROTEIN: claudin-12 [K06087]
CLDN20 (125634034): claudin-20 [K06087]
CLDN23 (125635415): claudin-23 [K06087]
125635855: claudin-22-like [K06087]
CLDN10 (125638130): claudin-10 isoform X1 [K06087]
125638944: claudin-4-like isoform X1 [K06087]
125638952: claudin-9-like [K06087]
CLDN11 (125642312): claudin-11 isoform X1 [K06087]
CLDN18 (125642635): claudin-18 [K06087]
CLDN2 (125642699): claudin-2 [K06087]
125642961: claudin-19-like [K06087]
CLDN1 (125642969): claudin-1 [K06087]
CLDN16 (125643102): claudin-16 isoform X1 [K06087]
125627038: occludin [K06088]
OCLN (125637206): occludin [K06088]
F11R (125625572): junctional adhesion molecule 1 [K06089]
CRB3 (125627677): crumbs 3 [K06090]
PALS1 (125638982): protein PALS1 isoform X1 [K06091]
PATJ (125641377): InaD-like protein [K06092]
PARD6A (125620862): partitioning defective 6 homolog alpha isoform X1 [K06093]
PARD6G (125632222): partitioning defective 6 homolog gamma [K06093]
LLGL2 (125621300): lethal(2) giant larvae protein [K06094]
LLGL1 (125644397): lethal(2) giant larvae protein [K06094]
MPDZ (125636568): multiple PDZ domain protein [K06095]
TJP3 (125627231): tight junction protein 3 [K06097]
TJP2 (125637357): tight junction protein 2 [K06098]
YBX3 (125623157): Y-box-binding protein 3 isoform X1 [K06099]
SYMPK (125628014): symplekin [K06100]
CGN (125626227): cingulin [K06102]
AMOTL1 (125633688): angiomotin like [K06104]
AMOTL2 (125642839): angiomotin like [K06104]
TJAP1 (125633793): tight junction protein 4 [K06105]
HCLS1 (125624315): cortactin [K06106]
CTTN (125639221): cortactin [K06106]
RAB13 (125625698): ras-related protein Rab-13 [K06109]
VASP (125629090): vasodilator-stimulated phosphoprotein isoform X1 [K06274]
JAM2 (125644345): junctional adhesion molecule 2 [K06735]
JAM3 (125625446): junctional adhesion molecule 3 [K06785]
IGSF5 (125643555): junctional adhesion molecule 4 [K06786]
PRKAA1 (125636629): 5'-AMP-activated protein kinase catalytic subunit alpha-1 isoform X1 [K07198; EC 2.7.11.31]
PRKAA2 (125641346): 5'-AMP-activated protein kinase catalytic subunit alpha-2 isoform X1 [K07198; EC 2.7.11.31]
PRKAB1 (125622724): 5'-AMP-activated protein kinase subunit beta-1 [K07199]
PRKAB2 (125641639): 5'-AMP-activated protein kinase subunit beta-2 [K07199]
PRKAG1 (125627462): 5'-AMP-activated protein kinase subunit gamma-1 isoform X1 [K07200]
PRKAG2 (125631215): 5'-AMP-activated protein kinase subunit gamma-2 isoform X1 [K07200]
PRKAG3 (125644580): 5'-AMP-activated protein kinase subunit gamma-3 [K07200]
STK11 (125626952): serine/threonine-protein kinase STK11 isoform X1 [K07298; EC 2.7.11.1]
125625068: tubulin alpha-8 chain isoform X1 [K07374]
125625787: tubulin alpha-8 chain [K07374]
125625934: tubulin alpha-8 chain-like [K07374]
125627446: tubulin alpha-1A chain-like [K07374]
125627449: tubulin alpha-1B chain [K07374]
125627451: tubulin alpha-1C chain [K07374]
125630576: tubulin alpha-3 chain [K07374]
125630580: tubulin alpha-3 chain-like isoform X1 [K07374]
125630581: tubulin alpha-3 chain-like isoform X1 [K07374]
125630595: tubulin alpha-3 chain-like [K07374]
125643037: tubulin alpha-3 chain [K07374]
125644576: tubulin alpha-1D chain-like isoform X1 [K07374]
TUBA4A (125644587): tubulin alpha-4A chain [K07374]
RAP2C (125642249): Ras-related protein Rap-2C [K07839]
RAB8A (125627317): ras-related protein Rab-8A [K07901]
RAB8B (125644291): ras-related protein Rab-8B isoform X1 [K07902]
EZR (125634017): ezrin [K08007]
RAPGEF2 (125635628): Rap guanine nucleotide exchange factor 2 [K08018]
RAPGEF6 (125641943): Rap guanine nucleotide exchange factor 6 [K08020]
RUNX1 (125644031): runt-related transcription factor 1 isoform X1 [K08367]
GATA4 (125634705): transcription factor GATA-4 [K09183]
HSPA4 (125641521): heat shock 70kDa protein 4 [K09489]
MYL2 (125623103): myosin regulatory light chain 2, ventricular/cardiac muscle isoform isoform X1 [K10351]
MYH10 (125621872): myosin-10 isoform X1 [K10352]
125627924: myosin-10-like isoform X1 [K10352]
MYH9 (125628142): myosin-9 [K10352]
MYH11 (125643315): myosin-11 isoform X1 [K10352]
NEDD4 (125643697): E3 ubiquitin-protein ligase NEDD4 isoform X1 [K10591; EC 2.3.2.26]
DLG2 (125632536): discs large protein 2 [K12075]
DLG1 (125642745): disks large homolog 1 isoform X1 [K12076]
125627674: myosin light polypeptide 6-like isoform X1 [K12751]
125627675: myosin light polypeptide 6 isoform X1 [K12751]
MYL9 (125622365): myosin regulatory light polypeptide 9 [K12755]
125632341: myosin regulatory light chain 2, smooth muscle minor isoform [K12757]
125632342: myosin regulatory light chain 12B-like [K12757]
ARHGEF2 (125625809): Rho guanine nucleotide exchange factor 2 [K12791]
NEDD4L (125636430): E3 ubiquitin-protein ligase NEDD4-like isoform X1 [K13305; EC 2.3.2.26]
NHERF1 (125621234): sodium/hydrogen exchange regulatory cofactor NHE-RF1 [K13365]
SCRIB (125630864): protein scribble [K16175]
NF2 (125622822): merlin [K16684]
125623968: merlin [K16684]
AMOT (125642488): angiomotin [K16819]
ACTR2 (125633436): actin-related protein 2 isoform X1 [K17260]
125640190: actin-related protein 2-B-like [K17260]
OCEL1 (125627035): occludin/ELL domain-containing protein 1 [K17291]
MARVELD2 (125636484): MARVEL domain-containing protein 2 isoform X1 [K17291]
ROCK2 (125634574): rho-associated protein kinase 2 isoform X1 [K17388; EC 2.7.11.39]
PRKCE (125633553): protein kinase C epsilon type isoform X1 [K18050; EC 2.7.11.13]
ACTR3 (125644776): actin-related protein 3 isoform X1 [K18584]
PRKCZ (125624232): protein kinase C zeta type isoform X1 [K18952; EC 2.7.11.13]
WHAMM (125643634): WASP homolog-associated protein with actin, membranes and microtubules [K20479]
ARHGAP17 (125643346): Rho GTPase-activating protein 17 [K20638]
ARHGEF18 (125627279): A-kinase anchor protein 18 [K21066]
MICALL2 (125643992): MICAL-like protein 2 [K21068]
DLG3 (125643075): discs large protein 3 [K21098]
MARVELD3 (125620810): MARVEL domain-containing protein 3 [K21099]
125632068: MARVEL domain-containing protein 3 [K21099]
POPDC1 (125634330): blood vessel epicardial substance [K21108]
MPP4 (125645106): MAGUK p55 subfamily member 4 [K21109]
CGNL1 (125643909): cingulin-like protein 1 [K21110]
EPB41L4B (125631893): band 4.1-like protein 4B isoform X1 [K21111]
SYNPO (125641422): synaptopodin [K21112]
